Tetrahydrofolate biosynthesis in Noviherbaspirillum denitrificans

Class: Cofactor biosynthesis. Proteins placed by automatic annotation (unreviewed entries).

Sub-pathway: 7,8-dihydrofolate from 2-amino-4-hydroxy-6-hydroxymethyl-7,8-dihydropteridine diphosphate and 4-aminobenzoate
Step 1 of 2: dihydropteroate synthase (EC 2.5.1.15). Genes: AYR66_05045 (A0A254T8H8)
  (7,8-dihydropterin-6-yl)methyl diphosphate + 4-aminobenzoate = 7,8-dihydropteroate + diphosphate [RHEA:19949]
Step 2 of 2: tetrahydrofolate synthase (EC 6.3.2.17); dihydrofolate synthase (EC 6.3.2.12). Genes: AYR66_05200 (A0A254T8J2)
  (6S)-5,6,7,8-tetrahydrofolyl-(gamma-L-Glu)(n) + L-glutamate + ATP = (6S)-5,6,7,8-tetrahydrofolyl-(gamma-L-Glu)(n+1) + ADP + phosphate + H(+) [RHEA:10580]
  7,8-dihydropteroate + L-glutamate + ATP = 7,8-dihydrofolate + ADP + phosphate + H(+) [RHEA:23584]
  10-formyltetrahydrofolyl-(gamma-L-Glu)(n) + L-glutamate + ATP = 10-formyltetrahydrofolyl-(gamma-L-Glu)(n+1) + ADP + phosphate + H(+) [RHEA:51904]
  (6R)-5,10-methylenetetrahydrofolyl-(gamma-L-Glu)(n) + L-glutamate + ATP = (6R)-5,10-methylenetetrahydrofolyl-(gamma-L-Glu)(n+1) + ADP + phosphate + H(+) [RHEA:51912]

Sub-pathway: 5,6,7,8-tetrahydrofolate from 7,8-dihydrofolate
Step 1 of 1: dihydrofolate reductase (EC 1.5.1.3). Genes: AYR66_09795 (A0A254TAV2)
  (6S)-5,6,7,8-tetrahydrofolate + NADP(+) = 7,8-dihydrofolate + NADPH + H(+) [RHEA:15009]

Not placed at a step:
Other members. Genes: AYR66_22150 (A0A254TKF1)
